Organism: Physcomitrium patens
Source: MapMan bin assignment (PLAZA 5.0)

Genes assigned to this bin (1):
- LOC112295288 (U11/U12 small nuclear ribonucleoprotein 31 kDa protein)

MapMan bin: RNA processing > pre-mRNA splicing > U12-type-intron-specific minor spliceosome > U11/U12 small nuclear ribonucleoprotein particle (snRNP) > RNA chaperone (U11/U12-31K)
Identifier: 16.2.4.2.3
Parent bin: RNA processing > pre-mRNA splicing > U12-type-intron-specific minor spliceosome > U11/U12 small nuclear ribonucleoprotein particle (snRNP)
